L-arginine biosynthesis in Psittacicella hinzii

Class: Amino-acid biosynthesis. Proteins placed by automatic annotation (unreviewed entries).

Sub-pathway: carbamoyl phosphate from bicarbonate
Step 1 of 1: carbamoyl-phosphate synthase (glutamine-hydrolyzing) (EC 6.3.5.5). Genes: carA (CKF58_04090, A0A3A1YNK4)
  hydrogencarbonate + L-glutamine + 2 ATP + H2O = carbamoyl phosphate + L-glutamate + 2 ADP + phosphate + 2 H(+) [RHEA:18633]
  L-glutamine + H2O = L-glutamate + NH4(+) [RHEA:15889]
Step 1 of 1: carbamoyl-phosphate synthase (glutamine-hydrolyzing) (EC 6.3.5.5); carbamoyl-phosphate synthase (ammonia) (EC 6.3.4.16). Genes: carB (CKF58_04095, A0A3A1YLW9)
  hydrogencarbonate + L-glutamine + 2 ATP + H2O = carbamoyl phosphate + L-glutamate + 2 ADP + phosphate + 2 H(+) [RHEA:18633]
  hydrogencarbonate + NH4(+) + 2 ATP = carbamoyl phosphate + 2 ADP + phosphate + 2 H(+) [RHEA:18029]

Not placed at a step:
Other members. Genes: argR (CKF54_03500, A0A3A1YAH6), argR (CKF58_07345, A0A3A1YBC0)
